Threonine and Lysine Metabolism in Leuconostoc kimchii IMSNU 11154
Subsystem of EMBL GEMs Leuconostoc kimchii IMSNU 11154, a genome-scale metabolic model of Leuconostoc kimchii IMSNU 11154. It holds 13 reactions and 13 genes.
The model file names no subsystems; reactions are grouped by the subsystem or pathway that their identifiers have in BiGG, VMH, KEGG or MetaCyc, so a group may be only a fragment of its pathway.

1. Aspartate kinase (ASPK), EC 2.7.2.4
   L-Aspartate + ATP <-> 4-Phospho-L-aspartate + ADP  (cytosol)
   Genes: WP_013104103.1

2. Aspartate-semialdehyde dehydrogenase (ASAD), EC 1.2.1.11
   L-Aspartate 4-semialdehyde + NADP+ + Phosphate <-> 4-Phospho-L-aspartate + H+ + NADPH  (cytosol)
   Genes: WP_013102982.1

3. L-allo-threonine dehydrogenase (ATHRDHr), EC 1.1.1.381
   L-Allo-threonine + NADP+ <-> L-2-Amino-3-oxobutanoate + H+ + NADPH  (cytosol)
   Genes: WP_013102261.1 or WP_013102283.1

4. Homoserine dehydrogenase (NADPH) (HSDy), EC 1.1.1.3
   L-Homoserine + NADP+ <-> L-Aspartate 4-semialdehyde + H+ + NADPH  (cytosol)
   Genes: WP_013104105.1

5. Dihydrodipicolinate synthase (DHDPS)
   L-Aspartate 4-semialdehyde + Pyruvate -> 2,3-Dihydrodipicolinate + H+ + 2 H2O  (cytosol)
   Genes: WP_013103900.1

6. Dihydrodipicolinate reductase (NADPH) (DHDPRy), EC 1.3.1.26
   2,3-Dihydrodipicolinate + H+ + NADPH -> NADP+ + 2,3,4,5-Tetrahydrodipicolinate  (cytosol)
   Genes: WP_013103901.1

7. Tetrahydrodipicolinate succinylase (THDPS), EC 2.3.1.117
   H2O + Succinyl-CoA + 2,3,4,5-Tetrahydrodipicolinate -> CoA + N-Succinyl-2-L-amino-6-oxoheptanedioate  (cytosol)
   Genes: WP_013102242.1

8. Succinyldiaminopimelate transaminase (SDPTA), EC 2.6.1.17
   2-Oxoglutarate + N-Succinyl-LL-2,6-diaminoheptanedioate <-> L-Glutamate + N-Succinyl-2-L-amino-6-oxoheptanedioate  (cytosol)

9. Homoserine kinase (HSK), EC 2.7.1.39
   ATP + L-Homoserine -> ADP + H+ + O-Phospho-L-homoserine  (cytosol)
   Genes: WP_013104104.1

10. Threonine synthase (THRS), EC 4.2.3.1
   H2O + O-Phospho-L-homoserine -> Phosphate + L-Threonine  (cytosol)
   Genes: WP_013104106.1

11. Succinyl-diaminopimelate desuccinylase (SDPDS), EC 3.5.1.18
   H2O + N-Succinyl-LL-2,6-diaminoheptanedioate -> LL-2,6-Diaminoheptanedioate + Succinate  (cytosol)
   Genes: WP_013102296.1 or WP_013102643.1

12. Diaminopimelate epimerase (DAPE), EC 5.1.1.7
   LL-2,6-Diaminoheptanedioate <-> Meso-2,6-Diaminoheptanedioate  (cytosol)

13. Diaminopimelate decarboxylase (DAPDC), EC 4.1.1.20
   Meso-2,6-Diaminoheptanedioate + H+ -> CO2 + L-Lysine  (cytosol)
   Genes: WP_013103897.1